Gut microbiome atlas model msp_0114: Nitrogen metabolism
Organism: Bacteroides coprophilus (metagenomic species pangenome msp_0114)
5 reactions.
The model file names no subsystems; reactions are grouped by the subsystem or pathway that their identifiers have in BiGG, VMH, KEGG or MetaCyc, so a group may be only a fragment of its pathway.

1. Carbonic acid hydro-lyase (rxn00102), EC 4.2.1.1
   H+ + H2CO3 <-> H2O + CO2  (cytosol)

2. Ammonia:(acceptor) oxidoreductase (rxn00109), EC 1.7.1.10, 1.7.99.1
   NADH + 2 H+ + Hydroxylamine -> H2O + NAD + NH3  (cytosol)

3. Nitrile aminohydrolase (rxn00388), EC 3.5.5.1, 3.5.5.2, 3.5.5.5, 3.5.5.7
   2 H2O + R-CN <-> NH3 + Carboxylic acid  (cytosol)

4. ATP:carbamate phosphotransferase (rxn01016), EC 2.7.2.2
   ADP + Carbamoylphosphate -> ATP + H+ + Carbamate  (cytosol)

5. ethylnitronate:oxygen 2-oxidoreductase (nitrite-forming) (rxn14250), EC 1.13.12.16
   O2 + FMNH2 + Ethylnitronate -> H2O + FMN + Acetaldehyde + Nitrite  (cytosol)